# Ccdc191
Organism: Rattus norvegicus (translated from human by orthology)
Evidence: text mining, prediction, high-throughput screens or automatic expansion of pathway diagrams; not curated as such by hand
Identifier: A0A0G2JUG8

Text-mined or predicted regulation:
1. Transcription factors without a cited paper, each regulates transcription of Ccdc191: A0A8I5ZMQ8 [PAZAR, DoRothEA confidence D]; A6IYS9 [HOCOMOCO, ReMap, DoRothEA confidence C]; Foxj2 [ReMap, DoRothEA confidence D]; Max, Six5 [ENCODE-proximal]